MapMan bin: External stimuli response > virus > virus infection > susceptibility factor (EXA1)
Species: Saccharum spontaneum
Database: MapMan bin assignment (PLAZA 5.0)
Identifier: 26.11.3.1
Parent bin: External stimuli response > virus > virus infection

Genes assigned to this bin (2):
- Sspon.02G0042660-2C
- Sspon.02G0042660-1B
